Menaquinone biosynthesis in Vreelandella andesensis

Class: Quinol/quinone metabolism. Proteins placed by automatic annotation (unreviewed entries).

Sub-pathway: menaquinol from 1,4-dihydroxy-2-naphthoate
Step 1 of 2: 1,4-dihydroxy-2-naphthoate polyprenyltransferase (EC 2.5.1.74). Genes: menA (ELY33_07025, A0A433KQM8)
  an all-trans-polyprenyl diphosphate + 1,4-dihydroxy-2-naphthoate + H(+) = a 2-demethylmenaquinol + CO2 + diphosphate [RHEA:26478]
Step 2 of 2: demethylmenaquinone methyltransferase (EC 2.1.1.163); 2-methoxy-6-polyprenyl-1,4-benzoquinol methylase (EC 2.1.1.201). Genes: ubiE (ELY33_00385, A0A3S0WCI9)
  a 2-demethylmenaquinol + S-adenosyl-L-methionine = a menaquinol + S-adenosyl-L-homocysteine + H(+) [RHEA:42640]
  a 2-methoxy-6-(all-trans-polyprenyl)benzene-1,4-diol + S-adenosyl-L-methionine = a 5-methoxy-2-methyl-3-(all-trans-polyprenyl)benzene-1,4-diol + S-adenosyl-L-homocysteine + H(+) [RHEA:28286]
